Pathway: Inositol phosphate metabolism - Desulfurella acetivorans
KEGG pathway dav00562
Organism: Desulfurella acetivorans (Prokaryotes > Bacteria > Campylobacterota > Desulfurella)
The steps and any description are KEGG's general ones. This genome's genes are matched to them by orthology.
Class: Metabolism > Carbohydrate metabolism

Reactions:
  1D-myo-Inositol 3-phosphate => myo-Inositol. 1D-myo-Inositol 3-phosphate + H2O <=> myo-Inositol + Orthophosphate (R01187, EC 3.1.3.25). Catalysed by myo-inositol-1(or 4)-monophosphatase: DESACE_05005.
  Inositol 1-phosphate => myo-Inositol. Inositol 1-phosphate + H2O <=> myo-Inositol + Orthophosphate (R01185, EC 3.1.3.25). Catalysed by myo-inositol-1(or 4)-monophosphatase: DESACE_05005.
  5-Deoxy-D-glucuronate <=> 2-Deoxy-5-keto-D-gluconic acid (R08503, EC 5.3.1.30). Catalysed by 5-deoxy-glucuronate isomerase: DESACE_04255.
  Glycerone phosphate => D-Glyceraldehyde 3-phosphate. D-Glyceraldehyde 3-phosphate <=> Glycerone phosphate (R01015, EC 5.3.1.1). Catalysed by triosephosphate isomerase (TIM): tpiA (DESACE_00895).
  myo-Inositol 4-phosphate => myo-Inositol. myo-Inositol 4-phosphate + H2O <=> myo-Inositol + Orthophosphate (R01186, EC 3.1.3.25). Catalysed by myo-inositol-1(or 4)-monophosphatase: DESACE_05005.
